Benzoate degradation in unclassified Lachnospiraceae (metagenomic species pangenome msp_1121)
Subsystem of Gut microbiome atlas model msp_1121, a genome-scale metabolic model of unclassified Lachnospiraceae (metagenomic species pangenome msp_1121). It holds 11 reactions.
The model file names no subsystems; reactions are grouped by the subsystem or pathway that their identifiers have in BiGG, VMH, KEGG or MetaCyc, so a group may be only a fragment of its pathway.

1. 4-hydroxybenzoate,NADH:oxygen oxidoreductase (3-hydroxylating) (rxn00962), EC 1.14.13.2, 1.14.13.33
   NADPH + O2 + H+ + 4-Hydroxybenzoate → H2O + NADP + Protocatechuate  (cytosol)

2. Protocatechuate:oxygen 3,4-oxidoreductase (decyclizing) (rxn01192), EC 1.13.11.3
   O2 + Protocatechuate → 2 H+ + 3-Carboxy-cis,cis-muconate  (cytosol)

3. 2-Carboxy-2,5-dihydro-5-oxofuran-2-acetate lyase (decyclizing) (rxn02369), EC 5.5.1.2
   4-Carboxymuconolactone ⇌ H+ + 3-Carboxy-cis,cis-muconate  (cytosol)

4. (S)-3-Hydroxybutanoyl-CoA:NADP+ oxidoreductase (rxn01452), EC 1.1.1.157
   NADPH + H+ + Acetoacetyl-CoA → NADP + (S)-3-Hydroxybutyryl-CoA  (cytosol)

5. 2-hydroxymuconic semi-aldehyde (rxn01896), EC 3.7.1.9
   H2O + 2-Hydroxymuconic semialdehyde → Formate + H+ + Oxopent-4-enoate  (cytosol)

6. 4-Carboxymuconolactone carboxy-lyase (rxn02483), EC 4.1.1.44
   H+ + 4-Carboxymuconolactone ⇌ CO2 + 3-oxoadipate-enol-lactone  (cytosol)

7. 4-Carboxymethylbut-3-en-4-olide enol-lactonohydrolase (rxn02144), EC 3.1.1.24
   H2O + 3-oxoadipate-enol-lactone → H+ + 3-Oxoadipate  (cytosol)

8. Succinyl-CoA:3-oxoadipate CoA-transferase (rxn02143), EC 2.8.3.6
   Succinyl-CoA + 3-Oxoadipate ⇌ Succinate + 3-Oxoadipyl-CoA  (cytosol)

9. 3-hydroxypimeloyl-CoA:NAD+ oxidoreductase (rxn03617), EC 1.1.1.259
   NADH + H+ + 3-Ketopimelyl-CoA → NAD + 3-Hydroxypimelyl-CoA  (cytosol)

10. rxn03864, EC 1.1.1.-
   NADH + H+ + 2-Oxocyclohexane-1-carbonyl-CoA → NAD + 2-Hydroxycyclohexane-1-carboxyl-CoA  (cytosol)

11. dicarboxylate 3oxoacyl-coa thiolase (c7:0) (rxn03866), EC 2.3.1.-
   CoA + 3-Ketopimelyl-CoA → Acetyl-CoA + Glutaryl-CoA  (cytosol)